Type III secretion system in Rhodothermaceae bacterium RA

Genome GCA_001518995.2 (Other_Bacteria); 5 of 37 orthologous groups present.

- MltE, Lytic murein transglycosylase or regulatory protein (may contain LysM/invasin domain), includes type III secretion system proteins IagB/IpgF/YsaH (COG0741): AWN76_001540 (ARA91976.1, 547 aa), AWN76_001655 (ARA91998.1, 731 aa)
- SctL, Flagellar biosynthesis/Type III secretion system stator protein FliH/YscL/OrgB/HrpE, SctL family (COG1317): AWN76_017580 (ARA94785.1, 320 aa)
- SctN, Flagellar biosynthesis/Type III secretion system ATPase FliI/YscN/InvC/EscN, SctN family (COG1157): AWN76_017575 (ARA94784.1, 438 aa)
- SctQ, Flagellar biosynthesis/Type III secretion system protein FliN/YscQ/SpaO/HrcQ, SctQ family (COG1886): AWN76_017455 (ARA94763.1, 295 aa)
- YopM, Type III secretion system effector YopM, contains leucine-rich repeats (COG4886): AWN76_009755 (ARA93410.1, 503 aa), AWN76_013885 (ARA94136.1, 2323 aa)
Not found in this genome: FlgN (COG3418), LcrH (COG6021), LcrQ (COG6030), SctA (COG6009), SctB (COG6010), SctD (COG6011), SctE (COG5613), SctF (COG6012), SctG (COG3126), SctI (COG6013), SctJ (COG4669), SctK (COG6014), SctO (COG6015), SctP (COG6016), SctR (COG4790), SctS (COG4794), SctT (COG4791), SctU (COG4792), SctV (COG4789), SctW (COG6017), SycN (COG6023), TyeA (COG6024), YlqH (COG2257), YopE (COG6025), YopH (COG5599), YopP (COG6026), YopR (COG6028), YopT (COG6029), YscB (COG6020), YscE (COG6019), YscG (COG6018), YscX (COG6022)
